L-histidine degradation into L-glutamate in Alishewanella agri BL06

Class: Amino-acid degradation. Proteins placed by automatic annotation (unreviewed entries).

Sub-pathway: N-formimidoyl-L-glutamate from L-histidine
Step 1 of 3: histidine ammonia-lyase (EC 4.3.1.3). Genes: hutH (AGRI_14060, I8U2U0)
  L-histidine = trans-urocanate + NH4(+) [RHEA:21232]
Step 2 of 3: urocanate hydratase (EC 4.2.1.49). Genes: hutU (AGRI_14065, I9NYI5)
  4-imidazolone-5-propanoate = trans-urocanate + H2O [RHEA:13101]
Step 3 of 3: imidazolonepropionase (EC 3.5.2.7). Genes: hutI (AGRI_14075, I9NYZ0)
  4-imidazolone-5-propanoate + H2O = N-formimidoyl-L-glutamate [RHEA:23660]
